MapMan bin: Chromatin organisation > post-translational histone modification > histone phosphorylation
Species: Cardamine hirsuta
Database: MapMan bin assignment (PLAZA 5.0)
Identifier: 12.3.5
Parent bin: Chromatin organisation > post-translational histone modification
Child terms with annotated genes: Chromatin organisation > post-translational histone modification > histone phosphorylation > protein kinase (AURORA) (3); Chromatin organisation > post-translational histone modification > histone phosphorylation > protein kinase (MLK) (5); Chromatin organisation > post-translational histone modification > histone phosphorylation > protein kinase (Haspin) (1)

Chromatin organisation > post-translational histone modification > histone phosphorylation > protein kinase (AURORA) (3):
- CARHR115330
- CARHR140680
- CARHR240820

Chromatin organisation > post-translational histone modification > histone phosphorylation > protein kinase (MLK) (5):
CARHR078060 CARHR078070 CARHR088370 CARHR115480 CARHR194870

Chromatin organisation > post-translational histone modification > histone phosphorylation > protein kinase (Haspin) (1):
- CARHR009420
